Coenzyme A biosynthesis in Methyloceanibacter stevinii

Class: Cofactor biosynthesis. Proteins placed by automatic annotation (unreviewed entries).

Sub-pathway: CoA from (R)-pantothenate
Step 1 of 5: pantothenate kinase (EC 2.7.1.33). Genes: coaA (AUC70_02940, A0A1E3VQP0)
  (R)-pantothenate + ATP = (R)-4'-phosphopantothenate + ADP + H(+) [RHEA:16373]
Step 3 of 5: phosphopantothenoylcysteine decarboxylase (EC 4.1.1.36); phosphopantothenate--cysteine ligase (CTP) (EC 6.3.2.5). Genes: coaBC (AUC70_01290, A0A1E3VPX2)
  N-[(R)-4-phosphopantothenoyl]-L-cysteine + H(+) = (R)-4'-phosphopantetheine + CO2 [RHEA:16793]
  (R)-4'-phosphopantothenate + L-cysteine + CTP = N-[(R)-4-phosphopantothenoyl]-L-cysteine + CMP + diphosphate + H(+) [RHEA:19397]
Step 4 of 5: pantetheine-phosphate adenylyltransferase (EC 2.7.7.3). Genes: coaD (AUC70_10860, A0A1E3VKM0)
  (R)-4'-phosphopantetheine + ATP + H(+) = 3'-dephospho-CoA + diphosphate [RHEA:19801]
Step 5 of 5: dephospho-CoA kinase (EC 2.7.1.24). Genes: coaE (AUC70_02860, A0A1E3VQL8)
  3'-dephospho-CoA + ATP = ADP + CoA + H(+) [RHEA:18245]
